FAD biosynthesis in [Clostridium] leptum DSM 753

Class: Cofactor biosynthesis. Proteins placed by automatic annotation (unreviewed entries).

Sub-pathway: FAD from FMN
Step 1 of 1: FAD synthase (EC 2.7.7.2); riboflavin kinase (EC 2.7.1.26). Genes: ribF (CH238_08550, A7VT63)
  FMN + ATP + H(+) = FAD + diphosphate [RHEA:17237]
  riboflavin + ATP = FMN + ADP + H(+) [RHEA:14357]
